One subsystem of EMBL GEMs Pacificimonas flava JLT2012, a genome-scale metabolic model of Pacificimonas flava JLT2012: 30 reactions and 22 genes.
The model file names no subsystems; reactions are grouped by the subsystem or pathway that their identifiers have in BiGG, VMH, KEGG or MetaCyc, so a group may be only a fragment of its pathway.

- Arsenate + 2 Reduced glutathione → Arsenite + Oxidized glutathione + H2O in the cytosol. Arsenate reductase (EC 1.20.4.1), encoded by WP_088712291.1.
- Calcium [cytosol] + Sodium [periplasm] ⇌ Sodium [cytosol] + Calcium [periplasm]. Calcium / sodium antiporter (1:1), encoded by WP_088713024.1.
- H+ [cytosol] + 2 Chloride [periplasm] → 2 Chloride [cytosol] + H+ [periplasm]. Chloride transport out via proton antiport (2:1) (periplasm), no gene assigned.
- Co2+ [cytosol] + H+ [periplasm] → H+ [cytosol] + Co2+ [periplasm]. Cobalt (Co+2) transport out via proton antiport (periplasm), encoded by WP_088711502.1 or WP_088713619.1.
- 4 Cu+ + 4 H+ + O2 → 4 Cu2+ + 2 H2O in the periplasm. Cuprous Oxidase (Cu+1) (EC 1.16.3), encoded by WP_047822751.1 or WP_047822785.1 or WP_088713156.1.
- ATP [cytosol] + Cu2+ [cytosol] + H2O [cytosol] → ADP [cytosol] + H+ [cytosol] + Phosphate [cytosol] + Cu2+ [periplasm]. Copper (Cu+2) ABC transporter (periplasm) (EC 3.6.3.4), encoded by WP_088712506.1.
- ATP [cytosol] + H2O [cytosol] + Fe-enterobactin [periplasm] → ADP [cytosol] + Fe-enterobactin [cytosol] + H+ [cytosol] + Phosphate [cytosol]. Fe-enterobactin transport via ABC system (periplasm) (EC 3.6.3.34), no gene assigned.
- FADH2 + 2 Fe-enterobactin → 2 Enterochelin + FAD + 2 Fe2+ + 2 H+ in the cytosol. Fe-enterobactin reduction (Fe(III)-unloading), no gene assigned.
- Fe2+ [cytosol] + H+ [periplasm] → H+ [cytosol] + Fe2+ [periplasm]. Iron (Fe+2) transport out via proton antiport (periplasm), encoded by WP_088713619.1.
- ATP [cytosol] + H2O [cytosol] + Fe2+ [periplasm] → ADP [cytosol] + Fe2+ [cytosol] + H+ [cytosol] + Phosphate [cytosol]. Iron (II) transport via ABC system (periplasm), encoded by WP_088710894.1 or WP_088713722.1.
- 4 Fe2+ + 4 H+ + O2 → 4 Fe3+ + 2 H2O in the periplasm. Ferroxidase (EC 1.16.3.1), encoded by WP_047822751.1 or WP_047822785.1 or WP_088713156.1.
- Enterochelin [periplasm] + H+ [periplasm] → H+ [cytosol] + Enterochelin [extracellular space]. Enterochelin transport (secretion periplasm), encoded by WP_088713091.1.
- Mn2+ [cytosol] + H+ [periplasm] → H+ [cytosol] + Mn2+ [periplasm]. Manganese (Mn+2) transport out via proton antiport (periplasm), encoded by WP_088711502.1 or WP_088713619.1.
- ATP [cytosol] + H2O [cytosol] + Molybdate [periplasm] → ADP [cytosol] + H+ [cytosol] + Molybdate [cytosol] + Phosphate [cytosol]. Molybdate transport via ABC system (periplasm) (EC 3.6.3.29), encoded by WP_088712389.1 and WP_088712390.1 and WP_088712391.1.
- Sodium [cytosol] + 2 H+ [periplasm] → 2 H+ [cytosol] + Sodium [periplasm]. Sodium proton antiporter (H:NA is 2) (periplasm), encoded by WP_088713154.1.
- Sodium [cytosol] + H+ [periplasm] → H+ [cytosol] + Sodium [periplasm]. Sodium transport out via proton antiport (cytoplasm to periplasm), encoded by WP_088711789.1 or WP_088711827.1 or WP_088713636.1.
- Ammonium [periplasm] ⇌ Ammonium [cytosol]. Ammonia reversible transport (periplasm), spontaneous (no gene).
- Nickel [cytosol] + H+ [periplasm] → H+ [cytosol] + Nickel [periplasm]. Nickle (Ni+2) transport out via proton antiport (periplasm), encoded by WP_088711502.1 or WP_088713619.1.
- Nitrite [cytosol] + Nitrate [periplasm] → Nitrate [cytosol] + Nitrite [periplasm]. Nitrate transport in via nitrite antiport (periplasm), no gene assigned.
- O2 [periplasm] ⇌ O2 [cytosol]. O2 transport via diffusion (periplasm), spontaneous (no gene).
- ATP [cytosol] + H2O [cytosol] + Salmochelin-S4-Fe-III [periplasm] → ADP [cytosol] + H+ [cytosol] + Phosphate [cytosol] + Salmochelin-S4-Fe-III [cytosol]. Salmochelin S4 Fe III transport via ABC system periplasm, no gene assigned.
- Reduced FMN + 2 Salmochelin-S4-Fe-III → 2 Fe2+ + FMN + 2 H+ + 2 Salmochelin-S4 in the cytosol. Salmochelin S4 Fe III reduction Fe III unloading, no gene assigned.
- H+ [periplasm] + Salmochelin-S4 [periplasm] → H+ [cytosol] + Salmochelin-S4 [extracellular space]. Salmochelin S4 transport secretion periplasm, no gene assigned.
- ATP [cytosol] + H2O [cytosol] + Sulfate [periplasm] → ADP [cytosol] + H+ [cytosol] + Phosphate [cytosol] + Sulfate [cytosol]. Sulfate transport via ABC system (periplasm) (EC 3.6.3.25), encoded by WP_088712389.1 and WP_088712390.1 and WP_088712391.1.
- Cadmium [cytosol] + H+ [periplasm] → H+ [cytosol] + Cadmium [periplasm]. Cadmium (Cd+2) transport out via proton antiport (periplasm), encoded by WP_088711502.1 or WP_088713619.1.
- Cadmium [periplasm] → Cadmium [cytosol]. Cadmium (+2) transport in via permease (no H+), no gene assigned.
- H+ [periplasm] + Potassium [periplasm] → H+ [cytosol] + Potassium [cytosol]. Potassium transport in via proton symport (periplasm), encoded by WP_088711680.1 or WP_088711751.1.
- Potassium [cytosol] + H+ [periplasm] → H+ [cytosol] + Potassium [periplasm]. Potassium transport out via proton antiport (periplasm), encoded by WP_088712889.1 or WP_088713139.1 or WP_088713636.1.
- Zinc [cytosol] + H+ [periplasm] → H+ [cytosol] + Zinc [periplasm]. Zinc (Zn+2) transport out via proton antiport (periplasm), encoded by WP_088711502.1 or WP_088713619.1.
- Zinc [periplasm] → Zinc [cytosol]. Zinc transport in via permease (no H+), no gene assigned.

Genes: WP_088712291.1, WP_088713024.1, WP_088711502.1, WP_088713619.1, WP_047822751.1, WP_047822785.1, WP_088713156.1, WP_088712506.1, WP_088710894.1, WP_088713722.1, WP_088713091.1, WP_088711680.1, WP_088711751.1, WP_088712889.1, WP_088713139.1, WP_088713636.1, WP_088712389.1, WP_088712390.1, WP_088712391.1, WP_088713154.1, WP_088711789.1, WP_088711827.1

Subsystem: Inorganic Ion Transport and Metabolism